Organism: Micractinium conductrix. Proteins placed by automatic annotation (unreviewed entries).

Sub-pathway: (S)-malate from isocitrate
Step 2 of 2: malate synthase (EC 2.3.3.9). Genes: C2E20_8972 (A0A2P6UZR4), C2E20_1949 (A0A2P6VL94)
  glyoxylate + acetyl-CoA + H2O = (S)-malate + CoA + H(+) [RHEA:18181]

Not placed at a step:
Other members. Genes: C2E20_2039 (A0A2P6VLB1)

Pathway: glyoxylate cycle (carbohydrate metabolism) in Micractinium conductrix.
